# Viral life cycle - HIV-1 - Phenylobacterium montanum
KEGG pathway caul03250
Organism: Phenylobacterium montanum (Prokaryotes > Bacteria > Alphaproteobacteria > Phenylobacterium)
Derived from the reference map by orthology, which does not show that the pathway is active here.
Class: Genetic Information Processing > Information processing in viruses

Genes:
* KCG34_08455: peptidylprolyl isomerase [K03767; EC 5.2.1.8]
* KCG34_09170: peptidylprolyl isomerase [K03767; EC 5.2.1.8]
